Organism: Chlamydomonas reinhardtii
Source: MapMan bin assignment (PLAZA 5.0)

Scaffold component A (1):
- CHLRE_11g477300v5 (uncharacterized protein)

Regulatory component B (1):
CHLRE_01g055420v5

Regulatory component B1 (1):
- CHLRE_13g567800v5 (uncharacterized protein)

Regulatory component B2 (3):
CHLRE_01g036150v5, CHLRE_01g047900v5, CHLRE_06g260600v5

Catalytic component C (1):
CHLRE_03g199983v5

MapMan bin: Protein modification > phosphorylation > protein serine/threonine phosphatase superfamily > PPP Fe-Zn-dependent phosphatase families > PP2A-class  phosphatase complexes
Identifier: 18.4.25.1.2
Parent bin: Protein modification > phosphorylation > protein serine/threonine phosphatase superfamily > PPP Fe-Zn-dependent phosphatase families
Child terms with annotated genes: Protein modification > phosphorylation > protein serine/threonine phosphatase superfamily > PPP Fe-Zn-dependent phosphatase families > PP2A-class  phosphatase complexes > scaffold component A (1); Protein modification > phosphorylation > protein serine/threonine phosphatase superfamily > PPP Fe-Zn-dependent phosphatase families > PP2A-class  phosphatase complexes > regulatory component B (1); Protein modification > phosphorylation > protein serine/threonine phosphatase superfamily > PPP Fe-Zn-dependent phosphatase families > PP2A-class  phosphatase complexes > regulatory component B1 (1); Protein modification > phosphorylation > protein serine/threonine phosphatase superfamily > PPP Fe-Zn-dependent phosphatase families > PP2A-class  phosphatase complexes > regulatory component B2 (3); Protein modification > phosphorylation > protein serine/threonine phosphatase superfamily > PPP Fe-Zn-dependent phosphatase families > PP2A-class  phosphatase complexes > catalytic component C (1)
